MapMan bin: Cytoskeleton organisation > nuclear dynamics > nuclear envelope to cytoskeleton bridging > actin cytoskeleton connecting factor (SINE)
Species: Punica granatum
Database: MapMan bin assignment (PLAZA 5.0)
Identifier: 20.4.1.1
Parent bin: Cytoskeleton organisation > nuclear dynamics > nuclear envelope to cytoskeleton bridging

Genes assigned to this bin (2):
- PGR042G2987
- PGR142G2675
